Lysine biosynthesis in Methanosarcina sp. WWM596
Subsystem of KBase model GCF_000969965.1, a genome-scale metabolic model of Methanosarcina sp. WWM596. It holds 5 reactions and 1 gene.
The model file names no subsystems; reactions are grouped by the subsystem or pathway that their identifiers have in BiGG, VMH, KEGG or MetaCyc, so a group may be only a fragment of its pathway.

reaction | equation | compartment | EC | gene rule | PMID
rxn03012 | L-2-Amino-6-oxopimelate -> H2O + H+ + tetrahydrodipicolinate | cytosol | 3.5.99.- | - | -
meso-2,6-diaminoheptanedioate carboxy-lyase (L-lysine-forming) | H+ + meso-2,6-Diaminopimelate -> CO2 + L-Lysine | cytosol | 4.1.1.20 | MSWHS_RS12860 | -
UDP-N-acetylmuramoyl-L-alanyl-D-glutamate:(L)-meso-2,6-diaminoheptanedioate gamma-ligase (ADP-forming) | ATP + meso-2,6-Diaminopimelate + UDP-N-acetylmuramoyl-L-alanyl-D-glutamate -> ADP + Phosphate + H+ + UDP-N-acetylmuramoyl-L-alanyl-D-gamma-glutamyl-meso-2-6-diaminopimelate | cytosol | 6.3.2.13 | - | -
UDP-N-acetylmuramoyl-L-alanyl-D-glutamyl-meso-2,6-diaminoheptanedioate:D-alanyl-D-alanine ligase(ADP-forming) | ATP + Ala-Ala + UDP-N-acetylmuramoyl-L-alanyl-D-gamma-glutamyl-meso-2-6-diaminopimelate -> ADP + Phosphate + H+ + UDP-N-acetylmuramoyl-L-alanyl-D-glutamyl-6-carboxy-L-lysyl-D-alanyl- D-alanine | cytosol | 6.3.2.10, 6.3.2.15 | - | -
2,3,4,5-Tetrahydrodipicolinate:NADP+ oxidoreductase | NADPH + H+ + Dihydrodipicolinate -> NADP + tetrahydrodipicolinate | cytosol | 1.3.1.26 | - | -